Phenylalanine, tyrosine and tryptophan biosynthesis in Felis catus
Subsystem of 9685 (GEMsforTrophicLevels), a genome-scale metabolic model of Felis catus. It holds 160 reactions and 175 genes.

1. HMR_3743, EC 2.3.1.13
   CoA + H+ + N-arachidonoylglycine <-> arachidonyl-CoA + glycine  (mitochondria)
   Genes: ENSFCAG00000028876 or ENSFCAG00000045702
   Evidence: PMID 10903396, 10079066

2. HMR_3940, EC 1.14.16.1
   O2 + phenylalanine + tetrahydrobiopterin -> dihydrobiopterin + H2O + tyrosine  (cytosol)
   Genes: ENSFCAG00000008519
   Evidence: PMID 3298976, 4074362

3. L-Tyrosine, Tetrahydrobiopterin:Oxygen Oxidoreductase (3-Hydroxylating) (HMR_6728), EC 1.14.16.2
   O2 + tetrahydrobiopterin + tyrosine -> dihydrobiopterin + H2O + L-dopa  (cytosol)
   Genes: ENSFCAG00000006939

4. HMR_6730, EC 2.1.1.6
   L-dopa + SAM -> 3-O-methyldopa + H+ + SAH  (cytosol)
   Genes: ENSFCAG00000002684 or ENSFCAG00000005319 or ENSFCAG00000043134
   Evidence: PMID 12075857

5. HMR_6731, EC 4.1.1.28
   H+ + L-dopa -> CO2 + dopamine  (cytosol)
   Genes: ENSFCAG00000012257

6. HMR_6734
   H2O + salsolinol <-> acetaldehyde + dopamine  (cytosol)
   Evidence: PMID 8891913, 10556560

7. HMR_6765
   3-methoxytyramine + acetaldehyde <-> H2O + N-methylsalsolinol  (cytosol)
   Evidence: PMID 8891913, 10556560

8. HMR_6738
   H2O + salsolinol-1-carboxylate <-> dopamine + pyruvate  (cytosol)
   Evidence: PMID 10556560, 8891914

9. HMR_6741, EC 1.14.17.1
   ascorbate + dopamine + O2 -> dehydroascorbic acid + H2O + noradrenaline  (cytosol)
   Genes: ENSFCAG00000011138

10. HMR_6742
   4,6,7-trihydroxy-1,2,3,4-tetrahydroisoquinoline + H2O <-> formaldehyde + noradrenaline  (cytosol)
   Evidence: PMID 8891913

11. HMR_6712
   1,2,3,4-tetrahydro-beta-carboline + H2O <-> formaldehyde + tryptamine  (cytosol)
   Evidence: PMID 8891913

12. HMR_6744
   H+ + H2O + N-methyl-4,6,7-trihydroxy-1,2,3,4-tetrahydroisoquinoline <-> adrenaline + formaldehyde  (cytosol)
   Evidence: PMID 8891913

13. HMR_6745, EC 1.4.3.4
   adrenaline + H2O + O2 -> 3,4-dihydroxymandelaldehyde + H2O2 + methylamine  (cytosol)
   Genes: ENSFCAG00000013085 or ENSFCAG00000013086

14. HMR_6753, EC 1.2.1.5
   3,4-dihydroxymandelaldehyde + H2O + NAD+ -> 3,4-dihydroxymandelate + 2 H+ + NADH  (cytosol)
   Genes: ENSFCAG00000005186 or ENSFCAG00000010734 or ENSFCAG00000044091
   Evidence: PMID 10424772, 11958479, 3466164

15. Catechol O-Methyltransferase (HMR_6755), EC 2.1.1.6
   3,4-dihydroxymandelate + SAM <-> H+ + SAH + vanillylmandelate  (cytosol)
   Genes: ENSFCAG00000002684 or ENSFCAG00000005319 or ENSFCAG00000043134

16. HMR_6754, EC 1.2.1.5
   3,4-dihydroxymandelaldehyde + H2O + NADP+ -> 3,4-dihydroxymandelate + 2 H+ + NADPH  (cytosol)
   Genes: ENSFCAG00000005186 or ENSFCAG00000010734 or ENSFCAG00000044091
   Evidence: PMID 11790142, 12604221

17. HMR_6756, EC 1.1.1.1
   3,4-dihydroxymandelaldehyde + H+ + NADH <-> 3,4-dihydroxyphenylethyleneglycol + NAD+  (cytosol)
   Genes: ENSFCAG00000005005 or ENSFCAG00000005009 or ENSFCAG00000030205 or ENSFCAG00000030377

18. HMR_6757, EC 2.1.1.6
   3,4-dihydroxyphenylethyleneglycol + SAM -> 3-methoxy-4-hydroxyphenylethyleneglycol + H+ + SAH  (cytosol)
   Genes: ENSFCAG00000002684 or ENSFCAG00000005319 or ENSFCAG00000043134

19. HMR_6746, EC 2.1.1.6
   adrenaline + SAM -> H+ + L-metanephrine + SAH  (cytosol)
   Genes: ENSFCAG00000002684 or ENSFCAG00000005319 or ENSFCAG00000043134

20. L-Metanephrine:Oxygen Oxidoreductase (Deaminating) (Flavin-Containing) (HMR_6747), EC 1.4.3.4
   H2O + L-metanephrine + O2 -> 3-methoxy-4-hydroxyphenylglycolaldehyde + H2O2 + methylamine  (cytosol)
   Genes: ENSFCAG00000013085 or ENSFCAG00000013086

21. HMR_6748, EC 1.2.1.5
   3-methoxy-4-hydroxyphenylglycolaldehyde + H2O + NAD+ -> 2 H+ + NADH + vanillylmandelate  (cytosol)
   Genes: ENSFCAG00000005186 or ENSFCAG00000010734 or ENSFCAG00000044091
   Evidence: PMID 17379813, 18621017

22. HMR_6749, EC 1.2.1.5
   3-methoxy-4-hydroxyphenylglycolaldehyde + H2O + NADP+ -> 2 H+ + NADPH + vanillylmandelate  (cytosol)
   Genes: ENSFCAG00000005186 or ENSFCAG00000010734 or ENSFCAG00000044091
   Evidence: PMID 17379813, 18621017

23. HMR_6818
   adrenaline + O2 -> adrenochrome + H+ + 2 H2O  (cytosol)

24. HMR_6819, EC 1.6.5.5
   adrenochrome-O-semiquinone + H+ + NADP+ <-> adrenochrome + NADPH  (cytosol)
   Genes: ENSFCAG00000030626
   Evidence: PMID 9164836

25. HMR_6820, EC 2.5.1.18
   5-S-glutathionyl-adrenochrome hydroquinone <-> adrenochrome + GSH  (cytosol)
   Genes: ENSFCAG00000003961 or ENSFCAG00000004311 or ENSFCAG00000006022 or ENSFCAG00000011729 or ENSFCAG00000015598 or ENSFCAG00000015599 or ENSFCAG00000025597 or ENSFCAG00000028794 or ENSFCAG00000030404 or ENSFCAG00000034807 or ENSFCAG00000036046
   Evidence: PMID 9164836, 9038184

26. HMR_6723, EC 2.5.1.18
   3-hydroxykynurenine-O-beta-D-glucoside + GSH <-> glutathionyl-3-hydroxykynurenine glucoside + H2O  (cytosol)
   Genes: ENSFCAG00000003961 or ENSFCAG00000004311 or ENSFCAG00000006022 or ENSFCAG00000011729 or ENSFCAG00000015598 or ENSFCAG00000015599 or ENSFCAG00000025597 or ENSFCAG00000028794 or ENSFCAG00000030404 or ENSFCAG00000034807 or ENSFCAG00000036046
   Evidence: PMID 10409626

27. HMR_6811, EC 2.5.1.18
   5-S-glutathionyl-dopamine <-> dopamine-O-quinone + GSH  (cytosol)
   Genes: ENSFCAG00000003961 or ENSFCAG00000004311 or ENSFCAG00000006022 or ENSFCAG00000011729 or ENSFCAG00000015598 or ENSFCAG00000015599 or ENSFCAG00000025597 or ENSFCAG00000028794 or ENSFCAG00000030404 or ENSFCAG00000034807 or ENSFCAG00000036046
   Evidence: PMID 9164836, 10903891

28. HMR_6813, EC 1.11.1.7, 1.11.1.8, 1.11.2.2
   dopamine-O-quinone + H2O2 -> dopaminochrome + H+ + 2 H2O  (cytosol)
   Genes: ENSFCAG00000002875 or ENSFCAG00000012262 or ENSFCAG00000012263 or ENSFCAG00000039648

29. HMR_6814, EC 1.6.5.5
   aminochrome-O-semiquinone + NADP+ <-> dopaminochrome + NADPH  (cytosol)
   Genes: ENSFCAG00000030626

30. HMR_6815, EC 2.5.1.18
   5-S-glutathionyl-aminochrome reduced <-> dopaminochrome + GSH  (cytosol)
   Genes: ENSFCAG00000003961 or ENSFCAG00000004311 or ENSFCAG00000006022 or ENSFCAG00000011729 or ENSFCAG00000015598 or ENSFCAG00000015599 or ENSFCAG00000025597 or ENSFCAG00000028794 or ENSFCAG00000030404 or ENSFCAG00000034807 or ENSFCAG00000036046
   Evidence: PMID 9503014, 8307579, 9480897, 2034681, 2345169, 8276420, 8473333, 1885604, 7587384, 8617495, 7789971, 9396740, 9417084, 8703034, 9278457, 10783391, 12618591, 12042665, 12720545, 14742434

31. HMR_6817, EC 1.6.5.5
   dopaminochrome + H+ + NADPH <-> leukoaminochrome + NADP+  (cytosol)
   Genes: ENSFCAG00000030626
   Evidence: PMID 9164836

32. HMR_6824, EC 2.5.1.18
   5-S-glutathionyl-noradrenochrome hydroquinone <-> GSH + noradrenochrome  (cytosol)
   Genes: ENSFCAG00000003961 or ENSFCAG00000004311 or ENSFCAG00000006022 or ENSFCAG00000011729 or ENSFCAG00000015598 or ENSFCAG00000015599 or ENSFCAG00000025597 or ENSFCAG00000028794 or ENSFCAG00000030404 or ENSFCAG00000034807 or ENSFCAG00000036046
   Evidence: PMID 9038184, 9164836

33. HMR_6883, EC 2.5.1.18
   5-S-glutathionyl-L-dopa <-> GSH + L-dopaquinone  (cytosol)
   Genes: ENSFCAG00000003961 or ENSFCAG00000004311 or ENSFCAG00000006022 or ENSFCAG00000011729 or ENSFCAG00000015598 or ENSFCAG00000015599 or ENSFCAG00000025597 or ENSFCAG00000028794 or ENSFCAG00000030404 or ENSFCAG00000034807 or ENSFCAG00000036046
   Evidence: PMID 10903891

34. HMR_6886, EC 2.5.1.18
   5-S-glutathionyl-dopachrome hydroquinone <-> GSH + L-dopachrome  (cytosol)
   Genes: ENSFCAG00000003961 or ENSFCAG00000004311 or ENSFCAG00000006022 or ENSFCAG00000011729 or ENSFCAG00000015598 or ENSFCAG00000015599 or ENSFCAG00000025597 or ENSFCAG00000028794 or ENSFCAG00000030404 or ENSFCAG00000034807 or ENSFCAG00000036046
   Evidence: PMID 10903891

35. HMR 6876 (HMR_6876)
   2-carboxy-2,3-dihydro-5,6-dihydroxyindole + L-dopaquinone <-> L-dopa + L-dopachrome  (cytosol)
   Evidence: PMID 11744399

36. HMR_6878
   5-(S-L-cysteinyl)-dopaquinone + L-dopa <-> 5-S-cysteinyldopa + L-dopaquinone  (cytosol)
   Evidence: PMID 10903891

37. HMR_6877
   5-S-cysteinyldopa <-> cysteine + L-dopaquinone  (cytosol)
   Evidence: PMID 8931873, 8819121

38. HMR_6875
   2-carboxy-2,3-dihydro-5,6-dihydroxyindole + H+ <-> L-dopaquinone  (cytosol)
   Evidence: PMID 11744399

39. HMR_6880
   1,4-benzothiazine-O-quinonimine + 5-S-cysteinyldopa <-> 3,4-dihydro-1,4-benzothiazine-3-carboxylate + 5-(S-L-cysteinyl)-dopaquinone  (cytosol)
   Evidence: PMID 10490271, 10806337

40. HMR_6881
   3,4-dihydro-1,4-benzothiazine-3-carboxylate -> benzothiazine + CO2 + H+  (cytosol)
   Evidence: PMID 10806337, 10490271

41. HMR_6882
   3,5-dihydroxy-3,4-dihydro-1,4-benzothiazine <-> benzothiazine + H2O  (cytosol)
   Evidence: PMID 10806337, 10490271

42. HMR_6879
   1,4-benzothiazine-O-quinonimine + H+ + H2O <-> 5-(S-L-cysteinyl)-dopaquinone  (cytosol)
   Evidence: PMID 10490271, 10806337

43. HMR_6885, EC 1.6.5.5
   L-dopachrome + NADPH <-> dopachrome-O-semiquinone + H+ + NADP+  (cytosol)
   Genes: ENSFCAG00000030626
   Evidence: PMID 12582999, 10903891

44. HMR_6888, EC 5.3.3.12
   L-dopachrome -> 5,6-dihydroxyindole-2-carboxylate  (cytosol)
   Genes: ENSFCAG00000002994

45. HMR_6889, EC 1.1.3.-, 1.14.18.1
   5,6-dihydroxyindole-2-carboxylate + O2 -> 5,6-indolequinone-2-carboxylate + H2O2  (cytosol)
   Genes: ENSFCAG00000019011 or ENSFCAG00000024128
   Evidence: PMID 11171088

46. HMR_6823, EC 1.6.5.5
   H+ + NADP+ + noradrenochrome-O-semiquinone <-> NADPH + noradrenochrome  (cytosol)
   Genes: ENSFCAG00000030626
   Evidence: PMID 9164836

47. HMR_6807
   6,7-dihydroxy-1,2,3,4-tetrahydroisoquinoline + H2O <-> dopamine + formaldehyde  (cytosol)
   Evidence: PMID 8891913

48. HMR_6758, EC 1.4.3.4, 1.4.3.6, 1.4.3.21, 1.4.3.22
   dopamine + H2O + O2 -> 3,4-dihydroxyphenylacetaldehyde + H+ + H2O2 + NH3  (cytosol)
   Genes: ENSFCAG00000013085 or ENSFCAG00000013086 or ENSFCAG00000013138 or ENSFCAG00000025774 or ENSFCAG00000031201 or ENSFCAG00000033935

49. HMR_6759, EC 4.2.1.78
   3,4-dihydroxyphenylacetaldehyde + dopamine <-> H2O + norlaudanosoline  (cytosol)
   Evidence: PMID 8891913, 10556560

50. HMR_6760, EC 1.2.1.5
   3,4-dihydroxyphenylacetaldehyde + H2O + NAD+ -> 3,4-dihydroxyphenylacetate + 2 H+ + NADH  (cytosol)
   Genes: ENSFCAG00000005186 or ENSFCAG00000010734 or ENSFCAG00000044091

51. HMR_6762, EC 2.1.1.6
   3,4-dihydroxyphenylacetate + SAM -> H+ + homovanillate + SAH  (cytosol)
   Genes: ENSFCAG00000002684 or ENSFCAG00000005319 or ENSFCAG00000043134

52. HMR_6761, EC 1.2.1.5
   3,4-dihydroxyphenylacetaldehyde + H2O + NADP+ -> 3,4-dihydroxyphenylacetate + 2 H+ + NADPH  (cytosol)
   Genes: ENSFCAG00000005186 or ENSFCAG00000010734 or ENSFCAG00000044091

53. HMR_6763, EC 2.1.1.6
   dopamine + SAM -> 3-methoxytyramine + H+ + SAH  (cytosol)
   Genes: ENSFCAG00000002684 or ENSFCAG00000005319 or ENSFCAG00000043134

54. HMR_6764, EC 1.4.3.4
   3-methoxytyramine + H2O + O2 -> 3-methoxy-4-hydroxyphenylacetaldehyde + H+ + H2O2 + NH3  (cytosol)
   Genes: ENSFCAG00000013085 or ENSFCAG00000013086

55. HMR_6766, EC 1.2.1.5
   3-methoxy-4-hydroxyphenylacetaldehyde + H2O + NAD+ -> 2 H+ + homovanillate + NADH  (cytosol)
   Genes: ENSFCAG00000005186 or ENSFCAG00000010734 or ENSFCAG00000044091
   Evidence: PMID 17379813, 18621017

56. HMR_6767, EC 1.2.1.5
   3-methoxy-4-hydroxyphenylacetaldehyde + H2O + NADP+ -> 2 H+ + homovanillate + NADPH  (cytosol)
   Genes: ENSFCAG00000005186 or ENSFCAG00000010734 or ENSFCAG00000044091
   Evidence: PMID 1898068

57. HMR_6808, EC 1.11.1.7
   dopamine + H2O2 -> dopamine-O-quinone + 2 H2O  (cytosol)
   Genes: ENSFCAG00000005332 or ENSFCAG00000008327 or ENSFCAG00000012262 or ENSFCAG00000039648
   Evidence: PMID 9164836

58. HMR_6711, EC 2.1.1.49
   SAM + tryptamine -> H+ + N-methyltryptamine + SAH  (cytosol)
   Genes: ENSFCAG00000042461

59. HMR_6713, EC 1.4.3.4, 1.4.3.22
   H2O + O2 + tryptamine -> H+ + H2O2 + indole-3-acetaldehyde + NH3  (cytosol)
   Genes: ENSFCAG00000013085 or ENSFCAG00000013086 or ENSFCAG00000031201

60. HMR_6714, EC 1.2.1.3
   H2O + indole-3-acetaldehyde + NAD+ -> 2 H+ + indoleacetate + NADH  (cytosol)
   Genes: ENSFCAG00000002741 or ENSFCAG00000004312 or ENSFCAG00000022000 or ENSFCAG00000025303 or ENSFCAG00000031152

61. HMR_6715, EC 2.1.1.6
   indoleacetate + SAM -> methyl-indole-3-acetate + SAH  (cytosol)
   Genes: ENSFCAG00000002684 or ENSFCAG00000005319 or ENSFCAG00000043134
   Evidence: PMID 8527006

62. HMR_6743, EC 2.1.1.28
   noradrenaline + SAM -> adrenaline + H+ + SAH  (cytosol)
   Genes: ENSFCAG00000009901

63. HMR_6750, EC 2.1.1.6
   noradrenaline + SAM -> H+ + normetanephrine + SAH  (cytosol)
   Genes: ENSFCAG00000002684 or ENSFCAG00000005319 or ENSFCAG00000043134

64. HMR_6751, EC 1.4.3.4
   H2O + normetanephrine + O2 -> 3-methoxy-4-hydroxyphenylglycolaldehyde + H+ + H2O2 + NH3  (cytosol)
   Genes: ENSFCAG00000013085 or ENSFCAG00000013086

65. HMR_6752, EC 1.4.3.4
   H2O + noradrenaline + O2 -> 3,4-dihydroxymandelaldehyde + H+ + H2O2 + NH3  (cytosol)
   Genes: ENSFCAG00000013085 or ENSFCAG00000013086

66. HMR_6822
   noradrenaline -> 5 H+ + noradrenochrome  (cytosol)

67. L-Tyrosine:Oxygen Oxidoreductase (HMR_6729), EC 1.14.18.1
   2 H+ + O2 + tyrosine -> H2O + L-dopa  (cytosol)
   Genes: ENSFCAG00000024128

68. HMR_6768, EC 2.6.1.1, 2.6.1.5, 2.6.1.57
   AKG + tyrosine -> 4-hydroxyphenylpyruvate + glutamate  (cytosol)
   Genes: ENSFCAG00000004379 or ENSFCAG00000025552 or ENSFCAG00000028066
   Evidence: PMID 15865, 3207426, 4396841, 7719646, 7999802

69. HMR_6771, EC 5.3.2.1
   4-hydroxyphenylpyruvate -> 2-hydroxy-3-(4-hydroxyphenyl)propenoate  (cytosol)
   Genes: ENSFCAG00000004071

70. HMR_6772, EC 1.13.11.27
   4-hydroxyphenylpyruvate + O2 -> CO2 + homogentisate  (cytosol)
   Genes: ENSFCAG00000012105
   Evidence: PMID 2014797, 3037254, 4627454

71. HMR_6774, EC 1.13.11.5
   homogentisate + O2 -> 4-maleylacetoacetate + H+  (cytosol)
   Genes: ENSFCAG00000031534
   Evidence: PMID 7705358, 9244427

72. HMR_6776, EC 5.2.1.2
   4-maleylacetoacetate -> fumarylacetoacetate  (cytosol)
   Genes: ENSFCAG00000011729

73. HMR_6778, EC 3.7.1.2
   fumarylacetoacetate + H2O -> acetoacetate + fumarate + H+  (cytosol)
   Genes: ENSFCAG00000012932
   Evidence: PMID 8364576

74. (R)-4-Hydroxyphenyllactate Dehydrogenase (HMR_6782), EC 1.1.1.222, 1.1.1.237
   4-hydroxyphenylpyruvate + H+ + NADH -> 4-hydroxyphenyllactate + NAD+  (cytosol)

75. HMR_6783
   4-hydroxyphenyllactate -> 4-coumarate + H2O  (cytosol)

76. HMR_6784, EC 6.2.1.12
   4-coumarate + ATP + CoA -> 4-coumaroyl-CoA + AMP + PPi  (cytosol)

77. HMR 6785 (HMR_6785)
   4-coumaroyl-CoA + CoA + H2O + NAD+ -> 4-hydroxybenzoyl-CoA + acetyl-CoA + H+ + NADH  (cytosol)

78. 4-Hydroxybenzoyl Coenzyme A Hydrolase (HMR_6786), EC 3.1.2.23
   4-hydroxybenzoyl-CoA + H2O -> 4-hydroxybenzoate + CoA + H+  (cytosol)

79. HMR_4222, EC 2.6.1.7
   4-hydroxy-2-quinolinecarboxylic acid + glutamate + H2O <-> AKG + kynurenine  (cytosol)
   Genes: ENSFCAG00000005862 or ENSFCAG00000007861 or ENSFCAG00000012591
   Evidence: PMID 10756023

80. HMR_4244, EC 2.6.1.7
   3-hydroxy-L-kynurenine + AKG -> 4-(2-amino-3-hydroxyphenyl)-2,4-dioxobutanoate + glutamate  (cytosol)
   Genes: ENSFCAG00000005862 or ENSFCAG00000007861 or ENSFCAG00000012591
   Evidence: PMID 1017797

81. HMR_4245
   4-(2-amino-3-hydroxyphenyl)-2,4-dioxobutanoate -> H2O + xanthurenate  (cytosol)
   Evidence: PMID 18124509, 6027578

82. HMR_4246, EC 2.6.1.7
   3-hydroxy-L-kynurenine + AKG <-> glutamate + H2O + xanthurenate  (cytosol)
   Genes: ENSFCAG00000005862 or ENSFCAG00000007861 or ENSFCAG00000012591
   Evidence: PMID 10559215, 8908429

83. HMR_6722, EC 2.6.1.-
   3-hydroxykynurenine-O-beta-D-glucoside + AKG <-> glutamate + H2O + xanthurenate-8-O-beta-D-glucoside  (cytosol)
   Genes: ENSFCAG00000015538
   Evidence: PMID 10409626

84. HMR_6725, EC 2.6.1.1, 2.6.1.5, 2.6.1.57
   AKG + phenylalanine <-> glutamate + phenylpyruvate  (cytosol)
   Genes: ENSFCAG00000004379 or ENSFCAG00000025552 or ENSFCAG00000028066

85. HMR_6726, EC 1.13.11.27
   O2 + phenylpyruvate -> 2-hydroxyphenylacetate + CO2  (cytosol)
   Genes: ENSFCAG00000012105

86. HMR_6727, EC 5.3.2.1
   phenylpyruvate -> 2-hydroxy-3-phenylpropenoate  (cytosol)
   Genes: ENSFCAG00000004071

87. HMR_4248
   H+ + oxo-xanthurenate <-> xanthurenate  (cytosol)
   Evidence: PMID 8986443, 8908429

88. HMR_4220, EC 1.14.13.9
   3-hydroxy-L-kynurenine + H2O + NADP+ <-> H+ + kynurenine + NADPH + O2  (cytosol)
   Genes: ENSFCAG00000004150

89. HMR_4224, EC 3.7.1.3
   H2O + kynurenine -> alanine + anthranilate + H+  (cytosol)
   Genes: ENSFCAG00000018501
   Evidence: PMID 12850267, 2243296, 2732805, 377059, 501446, 6027578, 6466295

90. HMR_6720
   2 H+ + kynurenine + UDP-glucuronate -> 3-hydroxykynurenine-O-beta-D-glucoside + UDP  (cytosol)

91. HMR_6721, EC 3.5.4.-
   3-hydroxykynurenine-O-beta-D-glucoside + NADH -> 4-(2-amino-3-hydroxyphenyl)-4-oxobutanoic acid-O-glucoside + NAD+ + NH3  (cytosol)
   Evidence: PMID 10409626

92. HMR_6770, EC 1.4.3.2
   H2O + O2 + tyrosine -> 4-hydroxyphenylpyruvate + H+ + H2O2 + NH3  (cytosol)
   Genes: ENSFCAG00000012174
   Evidence: PMID 15865, 3207426, 4396841, 7719646, 7999802

93. HMR_6787, EC 4.1.1.28
   H+ + tyrosine -> CO2 + tyramine  (cytosol)
   Genes: ENSFCAG00000012257

94. HMR_6788, EC 2.1.1.49, 2.1.1.6
   SAM + tyramine -> H+ + N-methyltyramine + SAH  (cytosol)
   Genes: ENSFCAG00000002684 or ENSFCAG00000005319 or ENSFCAG00000042461 or ENSFCAG00000043134
   Evidence: PMID 9813302, 10552930

95. HMR_6802, EC 2.1.1.-
   N-methyltyramine + SAM -> H+ + hordenine + SAH  (cytosol)

96. HMR_6803, EC 1.14.18.1
   hordenine + O2 -> H2O + N,N-dimethyldopaminequinone  (cytosol)
   Genes: ENSFCAG00000024128
   Evidence: PMID 10620346

97. HMR_6806
   2 H+ + N,N-dimethylindoliumolate <-> N,N-dimethyldopaminequinone  (cytosol)
   Evidence: PMID 10620346

98. HMR_6789, EC 1.4.3.4, 1.4.3.21
   H2O + O2 + tyramine -> 4-hydroxyphenylacetaldehyde + H+ + H2O2 + NH3  (cytosol)
   Genes: ENSFCAG00000013085 or ENSFCAG00000013086 or ENSFCAG00000013138 or ENSFCAG00000025774 or ENSFCAG00000031201 or ENSFCAG00000033935

99. HMR_6790, EC 1.2.1.5
   4-hydroxyphenylacetaldehyde + H2O + NAD+ -> 4-hydroxyphenylacetate + 2 H+ + NADH  (cytosol)
   Genes: ENSFCAG00000005186 or ENSFCAG00000010734 or ENSFCAG00000044091

100. HMR_6792
   4-hydroxy-3-nitrophenylacetate + 2 H+ <-> 4-hydroxyphenylacetate + nitrite  (cytosol)
   Evidence: PMID 9586954

101. HMR_6791, EC 1.2.1.5
   4-hydroxyphenylacetaldehyde + H2O + NADP+ -> 4-hydroxyphenylacetate + 2 H+ + NADPH  (cytosol)
   Genes: ENSFCAG00000005186 or ENSFCAG00000010734 or ENSFCAG00000044091

102. L-Tyrosine, L-Dopa:Oxygen Oxidoreductase (HMR_6874), EC 1.14.18.1
   O2 + tyrosine -> H2O + L-dopaquinone  (cytosol)
   Genes: ENSFCAG00000024128

103. HMR_4225, EC 3.7.1.3
   3-hydroxy-L-kynurenine + H2O -> 3-hydroxyanthranilate + alanine  (cytosol)
   Genes: ENSFCAG00000018501

104. HMR_4227, EC 1.11.1.6
   2 3-hydroxyanthranilate + 4 O2 -> cinnavalininate + 4 H+ + 2 H2O2 + 2 O2-  (cytosol)
   Genes: ENSFCAG00000002030

105. HMR_4231, EC 4.1.1.45
   2-amino-3-carboxymuconate semialdehyde + H+ -> 2-aminomuconate semialdehyde + CO2  (cytosol)
   Genes: ENSFCAG00000003955
   Evidence: PMID 12140278

106. HMR_4232
   2-aminomuconate semialdehyde <-> H+ + H2O + picolinic acid  (cytosol)
   Evidence: PMID 9291104

107. HMR_4233, EC 1.2.1.32
   2-aminomuconate semialdehyde + H2O + NAD+ -> 2-aminomuconate + 2 H+ + NADH  (cytosol)

108. HMR_4235, EC 1.5.1.-
   2-aminomuconate + H2O + NADPH -> 2-oxoadipate + NADP+ + NH3  (cytosol)

109. HMR_4242, EC 1.3.8.6
   glutaryl-CoA + H+ + ubiquinone -> CO2 + crotonyl-CoA + ubiquinol  (mitochondria)
   Genes: ENSFCAG00000000477
   Evidence: PMID 3081514

110. HMR_4243, EC 1.3.8.6
   FAD + glutaryl-CoA + H+ -> CO2 + crotonyl-CoA + FADH2  (mitochondria)
   Genes: ENSFCAG00000000477

111. HMR_6708
   1-(1,2,3,4,5-pentahydroxypent-1-yl)-1,2,3,4-tetrahydro-beta-carboline-3-carboxylate + H2O <-> mannose + tryptophan  (cytosol)
   Evidence: PMID 10493906

112. HMR_4214, EC 1.13.11.11, 1.13.11.52
   O2 + tryptophan -> L-formylkynurenine  (cytosol)
   Genes: ENSFCAG00000003636 or ENSFCAG00000025451 or ENSFCAG00000036766
   Evidence: PMID 10564724, 446865, 7514170

113. HMR_4216, EC 3.5.1.49, 3.5.1.9
   H2O + L-formylkynurenine -> formate + H+ + kynurenine  (cytosol)
   Genes: ENSFCAG00000030555

114. HMR_4218, EC 3.7.1.3
   H2O + L-formylkynurenine -> alanine + formylanthranilate + H+  (cytosol)
   Genes: ENSFCAG00000018501
   Evidence: PMID 11354681, 162555, 17334708, 1772066

115. HMR_4219, EC 3.5.1.9
   formylanthranilate + H2O -> anthranilate + formate + H+  (cytosol)
   Genes: ENSFCAG00000030555
   Evidence: PMID 4140137, 4190298

116. HMR_6707, EC 4.1.1.28
   H+ + tryptophan -> CO2 + tryptamine  (cytosol)
   Genes: ENSFCAG00000012257

117. HMR_6709
   beta-carboline + 2 H2O <-> tryptophan  (cytosol)

118. HMR_6710, EC 2.1.1.-
   beta-carboline + SAM -> H+ + harman + SAH  (cytosol)
   Genes: (ENSFCAG00000006081 and ENSFCAG00000006636) or ENSFCAG00000001216 or ENSFCAG00000001434 or ENSFCAG00000001673 or ENSFCAG00000003026 or ENSFCAG00000003430 or ENSFCAG00000004202 or ENSFCAG00000004237 or ENSFCAG00000004288 or ENSFCAG00000004515 or ENSFCAG00000004748 or ENSFCAG00000004893 or ENSFCAG00000005086 or ENSFCAG00000005934 or ENSFCAG00000006316 or ENSFCAG00000006604 or ENSFCAG00000007068 or ENSFCAG00000007358 or ENSFCAG00000008151 or ENSFCAG00000008695 or ENSFCAG00000009453 or ENSFCAG00000010803 or ENSFCAG00000010931 or ENSFCAG00000011014 or ENSFCAG00000011478 or ENSFCAG00000012667 or ENSFCAG00000012841 or ENSFCAG00000013161 or ENSFCAG00000013737 or ENSFCAG00000013893 or ENSFCAG00000013983 or ENSFCAG00000014050 or ENSFCAG00000014183 or ENSFCAG00000014823 or ENSFCAG00000014881 or ENSFCAG00000015384 or ENSFCAG00000015494 or ENSFCAG00000015736 or ENSFCAG00000018909 or ENSFCAG00000018913 or ENSFCAG00000018917 or ENSFCAG00000019062 or ENSFCAG00000019392 or ENSFCAG00000021951 or ENSFCAG00000022284 or ENSFCAG00000023880 or ENSFCAG00000024756 or ENSFCAG00000025669 or ENSFCAG00000025771 or ENSFCAG00000025955 or ENSFCAG00000026453 or ENSFCAG00000027094 or ENSFCAG00000027670 or ENSFCAG00000028047 or ENSFCAG00000029172 or ENSFCAG00000029521 or ENSFCAG00000030250 or ENSFCAG00000030618 or ENSFCAG00000031309 or ENSFCAG00000031667 or ENSFCAG00000032966 or ENSFCAG00000033583 or ENSFCAG00000035239 or ENSFCAG00000035340 or ENSFCAG00000035702 or ENSFCAG00000035900 or ENSFCAG00000038785 or ENSFCAG00000039385 or ENSFCAG00000041244 or ENSFCAG00000041381 or ENSFCAG00000045168
   Evidence: PMID 1528988

119. HMR_6716, EC 1.13.11.52
   5-hydroxy-L-tryptophan + O2 -> 5-hydroxy-N-formylkynurenine  (cytosol)
   Genes: ENSFCAG00000003636 or ENSFCAG00000036766

120. HMR_6717, EC 3.5.1.9
   5-hydroxy-N-formylkynurenine + H2O -> 5-hydroxykynurenine + formate + H+  (cytosol)
   Genes: ENSFCAG00000030555

121. HMR_6718, EC 4.1.1.28
   5-hydroxykynurenine + H+ -> 5-hydroxykynurenamine + CO2  (cytosol)
   Genes: ENSFCAG00000012257

122. HMR_6719, EC 1.4.3.4
   5-hydroxykynurenamine + O2 -> 4,6-dihydroxyquinoline + H+ + H2O2 + NH3  (cytosol)
   Genes: ENSFCAG00000013085 or ENSFCAG00000013086

123. HMR_6735, EC 2.1.1.6
   salsolinol + SAM -> H+ + SAH + salsoline  (cytosol)
   Genes: ENSFCAG00000002684 or ENSFCAG00000005319 or ENSFCAG00000043134
   Evidence: PMID 8891913, 10556560

124. HMR_6736, EC 2.1.1.6
   salsolinol + SAM -> H+ + N-methylsalsolinol + SAH  (cytosol)
   Genes: ENSFCAG00000002684 or ENSFCAG00000005319 or ENSFCAG00000043134
   Evidence: PMID 10556560, 8891913

125. HMR_6737, EC 2.1.1.-
   salsolinol + SAM -> (R)-1,2-dimethyl-5,6-dihydroxy-tetrahydroisoquinoline + H+ + SAH  (cytosol)
   Genes: (ENSFCAG00000006081 and ENSFCAG00000006636) or ENSFCAG00000001216 or ENSFCAG00000001434 or ENSFCAG00000001673 or ENSFCAG00000003026 or ENSFCAG00000003430 or ENSFCAG00000004202 or ENSFCAG00000004237 or ENSFCAG00000004288 or ENSFCAG00000004515 or ENSFCAG00000004748 or ENSFCAG00000004893 or ENSFCAG00000005086 or ENSFCAG00000005934 or ENSFCAG00000006316 or ENSFCAG00000006604 or ENSFCAG00000007068 or ENSFCAG00000007358 or ENSFCAG00000008151 or ENSFCAG00000008695 or ENSFCAG00000009453 or ENSFCAG00000010803 or ENSFCAG00000010931 or ENSFCAG00000011014 or ENSFCAG00000011478 or ENSFCAG00000012667 or ENSFCAG00000012841 or ENSFCAG00000013161 or ENSFCAG00000013737 or ENSFCAG00000013893 or ENSFCAG00000013983 or ENSFCAG00000014050 or ENSFCAG00000014183 or ENSFCAG00000014823 or ENSFCAG00000014881 or ENSFCAG00000015384 or ENSFCAG00000015494 or ENSFCAG00000015736 or ENSFCAG00000018909 or ENSFCAG00000018913 or ENSFCAG00000018917 or ENSFCAG00000019062 or ENSFCAG00000019392 or ENSFCAG00000021951 or ENSFCAG00000022284 or ENSFCAG00000023880 or ENSFCAG00000024756 or ENSFCAG00000025669 or ENSFCAG00000025771 or ENSFCAG00000025955 or ENSFCAG00000026453 or ENSFCAG00000027094 or ENSFCAG00000027670 or ENSFCAG00000028047 or ENSFCAG00000029172 or ENSFCAG00000029521 or ENSFCAG00000030250 or ENSFCAG00000030618 or ENSFCAG00000031309 or ENSFCAG00000031667 or ENSFCAG00000032966 or ENSFCAG00000033583 or ENSFCAG00000035239 or ENSFCAG00000035340 or ENSFCAG00000035702 or ENSFCAG00000035900 or ENSFCAG00000038785 or ENSFCAG00000039385 or ENSFCAG00000041244 or ENSFCAG00000041381 or ENSFCAG00000045168
   Evidence: PMID 11008878

126. HMR_6739, EC 2.1.1.6
   salsolinol-1-carboxylate + SAM -> H+ + SAH + salsoline-1-carboxylate  (cytosol)
   Genes: ENSFCAG00000002684 or ENSFCAG00000005319 or ENSFCAG00000043134
   Evidence: PMID 8891913, 10556560

127. HMR_6740, EC 4.1.1.28
   salsolinol-1-carboxylate -> 1,2-dehydrosalsolinol + CO2 + 2 H+  (cytosol)
   Genes: ENSFCAG00000012257
   Evidence: PMID 10556560, 8891913

128. HMR_6798, EC 2.4.1.17
   3,5,3-triiodo-L-thyronine-beta-D-glucuronoside + H+ + UDP <-> triiodothyronine + UDP-glucuronate  (cytosol)
   Genes: ENSFCAG00000001017 or ENSFCAG00000009700 or ENSFCAG00000043179 or ENSFCAG00000043306 or ENSFCAG00000050961
   Evidence: PMID 7263841, 8405382

129. Thyroxine 5'-Deiodinase (HMR_6826), EC 1.97.1.10, 1.97.1.11
   3,3-diiodo-L-thyronine + iodide + NADP+ <-> NADPH + triiodothyronine  (cytosol)
   Genes: ENSFCAG00000030486 or ENSFCAG00000031258 or ENSFCAG00000033353

130. HMR_6840, EC 1.97.1.10
   3,5-diiodo-L-thyronine + iodide + NADP+ <-> NADPH + triiodothyronine  (cytosol)
   Genes: ENSFCAG00000030486 or ENSFCAG00000033353

131. L-Thyroxine Iodohydrolase (Reducing) (HMR_6854), EC 1.97.1.10
   iodide + NADP+ + triiodothyronine <-> NADPH + thyroxine  (cytosol)
   Genes: ENSFCAG00000030486 or ENSFCAG00000033353

132. HMR_6800, EC 2.4.1.17
   3,5,3,5-tetraiodo-L-thyronine-beta-D-glucuronoside + H+ + UDP <-> thyroxine + UDP-glucuronate  (cytosol)
   Genes: ENSFCAG00000001017 or ENSFCAG00000009700 or ENSFCAG00000043179 or ENSFCAG00000043306 or ENSFCAG00000050961
   Evidence: PMID 7263841, 8405382

133. HMR_6828, EC 2.4.1.17
   3,3-diiodo-L-thyronine + UDP-glucuronate -> 3,3-diiodo-L-thyronine-beta-D-glucuronoside + H+ + UDP  (cytosol)
   Genes: ENSFCAG00000001017 or ENSFCAG00000009700 or ENSFCAG00000043179 or ENSFCAG00000043306 or ENSFCAG00000050961
   Evidence: PMID 7263841

134. HMR_6836, EC 2.4.1.17
   3,3,5-triiodo-L-thyronine-beta-D-glucuronoside + H+ + UDP <-> reverse triiodthyronine + UDP-glucuronate  (cytosol)
   Genes: ENSFCAG00000001017 or ENSFCAG00000009700 or ENSFCAG00000043179 or ENSFCAG00000043306 or ENSFCAG00000050961
   Evidence: PMID 1339448, 7263841, 8405382

135. Thyroxine 5'-Deiodinase (HMR_6834), EC 1.97.1.10
   3,3-diiodo-L-thyronine + iodide + NADP+ <-> NADPH + reverse triiodthyronine  (cytosol)
   Genes: ENSFCAG00000030486 or ENSFCAG00000033353

136. HMR 6838 (HMR_6838), EC 2.8.2.-
   PAPS + reverse triiodthyronine -> 3,5,3-triiodothyronine-4-sulfate + H+ + PAP  (cytosol)
   Genes: ENSFCAG00000007735 or ENSFCAG00000012063
   Evidence: PMID 10199779, 9463486, 8767510, 11397879, 12039030

137. Steryl-Sulfatase (HMR_6839), EC 3.1.6.2
   3,5,3-triiodothyronine-4-sulfate + H2O -> H+ + reverse triiodthyronine + sulfate  (cytosol)
   Genes: ENSFCAG00000024019
   Evidence: PMID 3988241, 8767510, 2765556, 7263841, 11861502

138. HMR_6842, EC 2.4.1.17
   3,5-diiodo-L-thyronine-beta-D-glucuronoside + H+ + UDP <-> 3,5-diiodo-L-thyronine + UDP-glucuronate  (cytosol)
   Genes: ENSFCAG00000001017 or ENSFCAG00000009700 or ENSFCAG00000043179 or ENSFCAG00000043306 or ENSFCAG00000050961
   Evidence: PMID 3988241, 7263841, 8333863

139. HMR 6844 (HMR_6844), EC 2.8.2.-
   3,5-diiodo-L-thyronine + PAPS -> 3,5-diiodo-L-thyronine-4-O-sulfate + H+ + PAP  (cytosol)
   Genes: ENSFCAG00000007735 or ENSFCAG00000012063
   Evidence: PMID 10199779, 9463486, 8767510, 11397879, 12039030

140. HMR_6845, EC 3.1.6.2
   3,5-diiodo-L-thyronine-4-O-sulfate + H2O -> 3,5-diiodo-L-thyronine + H+ + sulfate  (cytosol)
   Genes: ENSFCAG00000024019
   Evidence: PMID 3988241, 8767510, 2765556, 7263841, 11861502

141. HMR_6848, EC 1.97.1.10
   3,5-diiodo-L-thyronine + NADPH <-> 3-monoiodo-L-thyronine + iodide + NADP+  (cytosol)
   Genes: ENSFCAG00000030486 or ENSFCAG00000033353

142. HMR 6850 (HMR_6850), EC 2.8.2.-
   3-monoiodo-L-thyronine + PAPS -> 3-monoiodo-L-thyronine-4-O-sulfate + H+ + PAP  (cytosol)
   Genes: ENSFCAG00000007735 or ENSFCAG00000012063
   Evidence: PMID 10199779, 9463486, 8767510, 11397879, 12039030

143. HMR_6851, EC 3.1.6.2
   3-monoiodo-L-thyronine-4-O-sulfate + H2O -> 3-monoiodo-L-thyronine + H+ + sulfate  (cytosol)
   Genes: ENSFCAG00000024019
   Evidence: PMID 3988241, 8767510, 2765556, 7263841, 11861502

144. HMR_6830, EC 2.4.1.17
   3,3-diiodo-L-thyronine + UDP-glucuronate -> 3,3-diiodo-L-thyronine-beta-D-glucuronoside + H+ + UDP  (endoplasmic reticulum)
   Genes: ENSFCAG00000001017 or ENSFCAG00000009700 or ENSFCAG00000043179 or ENSFCAG00000043306 or ENSFCAG00000050961
   Evidence: PMID 7263841

145. HMR_6843, EC 2.4.1.17
   3,5-diiodo-L-thyronine + UDP-glucuronate -> 3,5-diiodo-L-thyronine-beta-D-glucuronoside + H+ + UDP  (endoplasmic reticulum)
   Genes: ENSFCAG00000001017 or ENSFCAG00000009700 or ENSFCAG00000043179 or ENSFCAG00000043306 or ENSFCAG00000050961
   Evidence: PMID 3988241, 7263841, 8333863

146. HMR_6849, EC 1.97.1.10
   3,5-diiodo-L-thyronine + NADPH <-> 3-monoiodo-L-thyronine + iodide + NADP+  (endoplasmic reticulum)
   Genes: ENSFCAG00000030486 or ENSFCAG00000033353

147. HMR_6827, EC 1.97.1.10, 1.97.1.11
   3,3-diiodo-L-thyronine + iodide + NADP+ <-> NADPH + triiodothyronine  (endoplasmic reticulum)
   Genes: ENSFCAG00000030486 or ENSFCAG00000031258 or ENSFCAG00000033353

148. HMR_6799, EC 2.4.1.17
   triiodothyronine + UDP-glucuronate -> 3,5,3-triiodo-L-thyronine-beta-D-glucuronoside + H+ + UDP  (endoplasmic reticulum)
   Genes: ENSFCAG00000001017 or ENSFCAG00000009700 or ENSFCAG00000043179 or ENSFCAG00000043306 or ENSFCAG00000050961
   Evidence: PMID 7263841, 8405382

149. HMR_6841, EC 1.97.1.10
   3,5-diiodo-L-thyronine + iodide + NADP+ <-> NADPH + triiodothyronine  (endoplasmic reticulum)
   Genes: ENSFCAG00000030486 or ENSFCAG00000033353

150. HMR_6855, EC 1.97.1.10
   iodide + NADP+ + triiodothyronine <-> NADPH + thyroxine  (endoplasmic reticulum)
   Genes: ENSFCAG00000030486 or ENSFCAG00000033353

151. HMR_6801, EC 2.4.1.17
   thyroxine + UDP-glucuronate -> 3,5,3,5-tetraiodo-L-thyronine-beta-D-glucuronoside + H+ + UDP  (endoplasmic reticulum)
   Genes: ENSFCAG00000001017 or ENSFCAG00000009700 or ENSFCAG00000043179 or ENSFCAG00000043306 or ENSFCAG00000050961
   Evidence: PMID 7263841, 8405382

152. HMR_6835, EC 1.97.1.10
   3,3-diiodo-L-thyronine + iodide + NADP+ <-> NADPH + reverse triiodthyronine  (endoplasmic reticulum)
   Genes: ENSFCAG00000030486 or ENSFCAG00000033353

153. HMR_6837, EC 2.4.1.17
   reverse triiodthyronine + UDP-glucuronate -> 3,3,5-triiodo-L-thyronine-beta-D-glucuronoside + H+ + UDP  (endoplasmic reticulum)
   Genes: ENSFCAG00000001017 or ENSFCAG00000009700 or ENSFCAG00000043179 or ENSFCAG00000043306 or ENSFCAG00000050961
   Evidence: PMID 1339448, 7263841, 8405382

154. L-Phenylalanine:Oxygen Oxidoreductase (Decarboxylating) (HMR_7628), EC 1.11.1.7
   O2 + phenylalanine -> 2-phenylacetamide + CO2 + H2O  (cytosol)
   Genes: ENSFCAG00000005332 or ENSFCAG00000008327 or ENSFCAG00000012262 or ENSFCAG00000039648

155. HMR_8539, EC 1.14.16.1
   O2 + phenylalanine + tetrahydrobiopterin -> 4alpha-hydroxytetrahydrobiopterin + tyrosine  (cytosol)
   Genes: ENSFCAG00000008519

156. HMR_8794
   ATP + CoA + phenylacetate -> AMP + phenylacetyl-CoA + PPi  (cytosol)

157. HMR_8795
   glutamine + phenylacetyl-CoA -> CoA + phenylacetylglutamine  (cytosol)

158. HMR_8796, EC 2.3.1.13
   glycine + phenylacetyl-CoA -> CoA + H+ + phenylacetylglycine  (cytosol)
   Genes: ENSFCAG00000045702

159. HMR_6829, EC 2.8.2.-
   3,3-diiodo-L-thyronine + PAPS -> 3,3-diiodo-L-thyronine-4-O-sulfate + H+ + PAP  (cytosol)
   Genes: ENSFCAG00000001730 or ENSFCAG00000002041 or ENSFCAG00000003134 or ENSFCAG00000003615 or ENSFCAG00000005097 or ENSFCAG00000007340 or ENSFCAG00000007735 or ENSFCAG00000008006 or ENSFCAG00000010960 or ENSFCAG00000012063 or ENSFCAG00000013288 or ENSFCAG00000013922 or ENSFCAG00000022945 or ENSFCAG00000023402 or ENSFCAG00000023928 or ENSFCAG00000025461 or ENSFCAG00000026565 or ENSFCAG00000027133 or ENSFCAG00000029533 or ENSFCAG00000031130 or ENSFCAG00000031868 or ENSFCAG00000042057 or ENSFCAG00000042426
   Evidence: PMID 10199779, 9463486, 8767510, 11397879, 12039030

160. HMR_6831, EC 3.1.6.2
   3,3-diiodo-L-thyronine-4-O-sulfate + H2O -> 3,3-diiodo-L-thyronine + H+ + sulfate  (cytosol)
   Genes: ENSFCAG00000024019
   Evidence: PMID 8767510, 2765556, 7263841, 11861502, 3988241

Genes: ENSFCAG00000028876, ENSFCAG00000045702, ENSFCAG00000008519, ENSFCAG00000003636, ENSFCAG00000025451, ENSFCAG00000036766, ENSFCAG00000030555, ENSFCAG00000018501, ENSFCAG00000004150, ENSFCAG00000005862, ENSFCAG00000007861, ENSFCAG00000012591, ENSFCAG00000002030, ENSFCAG00000003955, ENSFCAG00000000477, ENSFCAG00000012257, ENSFCAG00000006081, ENSFCAG00000006636, ENSFCAG00000001216, ENSFCAG00000001434, ENSFCAG00000001673, ENSFCAG00000003026, ENSFCAG00000003430, ENSFCAG00000004202, ENSFCAG00000004237, ENSFCAG00000004288, ENSFCAG00000004515, ENSFCAG00000004748, ENSFCAG00000004893, ENSFCAG00000005086, ENSFCAG00000005934, ENSFCAG00000006316, ENSFCAG00000006604, ENSFCAG00000007068, ENSFCAG00000007358, ENSFCAG00000008151, ENSFCAG00000008695, ENSFCAG00000009453, ENSFCAG00000010803, ENSFCAG00000010931, ENSFCAG00000011014, ENSFCAG00000011478, ENSFCAG00000012667, ENSFCAG00000012841, ENSFCAG00000013161, ENSFCAG00000013737, ENSFCAG00000013893, ENSFCAG00000013983, ENSFCAG00000014050, ENSFCAG00000014183, ENSFCAG00000014823, ENSFCAG00000014881, ENSFCAG00000015384, ENSFCAG00000015494, ENSFCAG00000015736, ENSFCAG00000018909, ENSFCAG00000018913, ENSFCAG00000018917, ENSFCAG00000019062, ENSFCAG00000019392, ENSFCAG00000021951, ENSFCAG00000022284, ENSFCAG00000023880, ENSFCAG00000024756, ENSFCAG00000025669, ENSFCAG00000025771, ENSFCAG00000025955, ENSFCAG00000026453, ENSFCAG00000027094, ENSFCAG00000027670, ENSFCAG00000028047, ENSFCAG00000029172, ENSFCAG00000029521, ENSFCAG00000030250, ENSFCAG00000030618, ENSFCAG00000031309, ENSFCAG00000031667, ENSFCAG00000032966, ENSFCAG00000033583, ENSFCAG00000035239, ENSFCAG00000035340, ENSFCAG00000035702, ENSFCAG00000035900, ENSFCAG00000038785, ENSFCAG00000039385, ENSFCAG00000041244, ENSFCAG00000041381, ENSFCAG00000045168, ENSFCAG00000042461, ENSFCAG00000013085, ENSFCAG00000013086, ENSFCAG00000031201, ENSFCAG00000002741, ENSFCAG00000004312, ENSFCAG00000022000, ENSFCAG00000025303, ENSFCAG00000031152, ENSFCAG00000002684, ENSFCAG00000005319, ENSFCAG00000043134, ENSFCAG00000015538, ENSFCAG00000003961, ENSFCAG00000004311, ENSFCAG00000006022, ENSFCAG00000011729, ENSFCAG00000015598, ENSFCAG00000015599, ENSFCAG00000025597, ENSFCAG00000028794, ENSFCAG00000030404, ENSFCAG00000034807, ENSFCAG00000036046, ENSFCAG00000004379, ENSFCAG00000025552, ENSFCAG00000028066, ENSFCAG00000012105, ENSFCAG00000004071, ENSFCAG00000006939, ENSFCAG00000024128, ENSFCAG00000011138, ENSFCAG00000009901, ENSFCAG00000005186, ENSFCAG00000010734, ENSFCAG00000044091, ENSFCAG00000005005, ENSFCAG00000005009, ENSFCAG00000030205, ENSFCAG00000030377, ENSFCAG00000013138, ENSFCAG00000025774, ENSFCAG00000033935, ENSFCAG00000012174, ENSFCAG00000031534, ENSFCAG00000012932, ENSFCAG00000001017, ENSFCAG00000009700, ENSFCAG00000043179, ENSFCAG00000043306, ENSFCAG00000050961, ENSFCAG00000005332, ENSFCAG00000008327, ENSFCAG00000012262, ENSFCAG00000039648, ENSFCAG00000002875, ENSFCAG00000012263, ENSFCAG00000030626, ENSFCAG00000030486, ENSFCAG00000031258, ENSFCAG00000033353, ENSFCAG00000001730, ENSFCAG00000002041, ENSFCAG00000003134, ENSFCAG00000003615, ENSFCAG00000005097, ENSFCAG00000007340, ENSFCAG00000007735, ENSFCAG00000008006, ENSFCAG00000010960, ENSFCAG00000012063, ENSFCAG00000013288, ENSFCAG00000013922, ENSFCAG00000022945, ENSFCAG00000023402, ENSFCAG00000023928, ENSFCAG00000025461, ENSFCAG00000026565, ENSFCAG00000027133, ENSFCAG00000029533, ENSFCAG00000031130, ENSFCAG00000031868, ENSFCAG00000042057, ENSFCAG00000042426, ENSFCAG00000024019, ENSFCAG00000002994, ENSFCAG00000019011